Organism: Coffea canephora
Source: MapMan bin assignment (PLAZA 5.0)

Prolyl hydroxylase (8):
Cc07_g06790, Cc02_g02750, Cc07_g11300, Cc03_g02660, Cc00_g19880, Cc10_g10840, Cc10_g01160, Cc03_g10480

MapMan bin: Protein modification > hydroxylation
Identifier: 18.9
Parent bin: Protein modification
Child terms with annotated genes: Protein modification > hydroxylation > prolyl hydroxylase (8)
